A KEGG organism pathway
Organism: Anatilimnocola aggregata (Prokaryotes > Bacteria > Planctomycetota > Anatilimnocola)
The steps and any description are KEGG's general ones. This genome's genes are matched to them by orthology.

## Reaction sequence 1 (genes listed for only part of it)
1) Glycine => L-Serine. 5,10-Methylenetetrahydrofolate + Glycine + H2O <=> Tetrahydrofolate + L-Serine (R00945, EC 2.1.2.1). Catalysed by glycine hydroxymethyltransferase: glyA (ETAA8_35310).
2) L-Serine => Hydroxypyruvate. L-Serine + Glyoxylate <=> Hydroxypyruvate + Glycine (R00588, EC 2.6.1.45). Catalysed by alanine-glyoxylate transaminase / serine-glyoxylate transaminase / serine-pyruvate transaminase: pucG (ETAA8_59590).
3) Hydroxypyruvate => D-Glycerate. Reaction R01388. No gene is listed for this step.
4) D-Glycerate => 2-Phospho-D-glycerate. D-Glycerate + ATP <=> 2-Phospho-D-glycerate + ADP (R08572, EC 2.7.1.165). Catalysed by glycerate 2-kinase: ttuD (ETAA8_35860).
5) 2-Phospho-D-glycerate <=> Phosphoenolpyruvate. 2-Phospho-D-glycerate <=> Phosphoenolpyruvate + H2O (R00658, EC 4.2.1.11). Catalysed by enolase 1/2/3: eno_3 (ETAA8_29780), eno_4 (ETAA8_37440).
6) Phosphoenolpyruvate => Oxaloacetate. Orthophosphate + Oxaloacetate <=> H2O + Phosphoenolpyruvate + CO2 (R00345, EC 4.1.1.31). Catalysed by phosphoenolpyruvate carboxylase: ppc (ETAA8_29230).
7) Oxaloacetate => (S)-Malate. (S)-Malate + NAD+ <=> Oxaloacetate + NADH + H+ (R00342, EC 1.1.1.37). Catalysed by malate dehydrogenase: mdh_1 (ETAA8_20670).
8) (S)-Malate => L-Malyl-CoA. Reaction R01256. No gene is listed for this step.
9) L-Malyl-CoA => Glyoxylate. Reaction R00473. No gene is listed for this step.
10) Glyoxylate => Glycine. Reaction R00588 (pucG), as in step 2 of reaction sequence 1.

## Reaction sequence 2 (genes listed for only part of it)
1) D-Glyceraldehyde 3-phosphate => (5-Formylfuran-3-yl)methyl phosphate. (5-Formylfuran-3-yl)methyl phosphate + Orthophosphate + 2 H2O <=> 2 D-Glyceraldehyde 3-phosphate (R10935, EC 4.2.3.153). Catalysed by (5-formylfuran-3-yl)methyl phosphate synthase: ETAA8_51150.
2) (5-Formylfuran-3-yl)methyl phosphate => [5-(Aminomethyl)furan-3-yl]methyl phosphate. Reaction R11038. No gene is listed for this step.
3) [5-(Aminomethyl)furan-3-yl]methyl phosphate => [5-(Aminomethyl)furan-3-yl]methyl diphosphate. [5-(Aminomethyl)furan-3-yl]methyl phosphate + ATP <=> [5-(Aminomethyl)furan-3-yl]methyl diphosphate + ADP (R11039, EC 2.7.4.31). Catalysed by 5-(aminomethyl)-3-furanmethanol phosphate kinase: ETAA8_35430.
4) New starting compound: L-Tyrosine => Tyramine. Reaction R00736. No gene is listed for this step.
5) Tyramine => gamma-Glutamyltyramine. ATP + Tyramine + L-Glutamate <=> ADP + Orthophosphate + gamma-Glutamyltyramine (R10902, EC 6.3.4.24). Catalysed by tyramine---L-glutamate ligase: ETAA8_35450.
6) [5-(Aminomethyl)furan-3-yl]methyl diphosphate + gamma-Glutamyltyramine => (4-{4-[2-(gamma-L-Glutamylamino)ethyl]phenoxymethyl}furan-2-yl)methanamine. [5-(Aminomethyl)furan-3-yl]methyl diphosphate + gamma-Glutamyltyramine <=> (4-{4-[2-(gamma-L-Glutamylamino)ethyl]phenoxymethyl}furan-2-yl)methanamine + Diphosphate (R11040, EC 2.5.1.131). Catalysed by (4-(4-[2-(gamma-L-glutamylamino)ethyl]phenoxymethyl)furan-2-yl)methanamine synthase: ETAA8_35440.

## Reaction sequence 3 (genes listed for only part of it)
1) 3-Phospho-D-glycerate => 3-Phosphonooxypyruvate. 3-Phospho-D-glycerate + NAD+ <=> 3-Phosphonooxypyruvate + NADH + H+ (R01513, EC 1.1.1.95). Catalysed by D-3-phosphoglycerate dehydrogenase / 2-oxoglutarate reductase: serA_1 (ETAA8_00530), serA_2 (ETAA8_34910), hprA_2 (ETAA8_61630).
2) 3-Phosphonooxypyruvate => O-Phospho-L-serine. O-Phospho-L-serine + 2-Oxoglutarate <=> 3-Phosphonooxypyruvate + L-Glutamate (R04173, EC 2.6.1.52). Catalysed by phosphoserine aminotransferase: serC (ETAA8_34920).
3) O-Phospho-L-serine => L-Serine. Reaction R00582. No gene is listed for this step.

## Reaction sequence 4 (genes listed for only part of it)
1) Formaldehyde => Glycerone. Reaction R01440. No gene is listed for this step.
2) Glycerone => Glycerone phosphate. Reaction R01011. No gene is listed for this step.
3) Glycerone phosphate <=> D-Fructose 1,6-bisphosphate. D-Fructose 1,6-bisphosphate <=> Glycerone phosphate + D-Glyceraldehyde 3-phosphate (R01068, EC 4.1.2.13). Catalysed by fructose-bisphosphate aldolase, class II: fda (ETAA8_60100).
4) D-Fructose 1,6-bisphosphate => D-Fructose 6-phosphate. D-Fructose 1,6-bisphosphate + H2O <=> D-Fructose 6-phosphate + Orthophosphate (R00762, EC 3.1.3.11). Catalysed by fructose-1,6-bisphosphatase I: fbp (ETAA8_13840).

## Further reactions
- CO2 => Formylmethanofuran. Formylmethanofuran + 2 Oxidized ferredoxin + H2O <=> Methanofuran + 2 Reduced ferredoxin + CO2 + 2 H+ (R03015, EC 1.2.7.12). Catalysed by formylmethanofuran dehydrogenase subunit A: fhcA (ETAA8_26970); formylmethanofuran dehydrogenase subunit B: fhcB (ETAA8_14440); formylmethanofuran dehydrogenase subunit C: fhcC (ETAA8_52830).
- Formylmethanofuran => 5-Formyl-5,6,7,8-tetrahydromethanopterin. Formylmethanofuran + 5,6,7,8-Tetrahydromethanopterin <=> Methanofuran + 5-Formyl-5,6,7,8-tetrahydromethanopterin (R03390, EC 2.3.1.101). Catalysed by formylmethanofuran--tetrahydromethanopterin N-formyltransferase: fhcD (ETAA8_53250).
- 5-Formyl-5,6,7,8-tetrahydromethanopterin <=> 5,10-Methenyltetrahydromethanopterin. 5,10-Methenyltetrahydromethanopterin + H2O <=> 5-Formyl-5,6,7,8-tetrahydromethanopterin + H+ (R03464, EC 3.5.4.27). Catalysed by methenyltetrahydromethanopterin cyclohydrolase: mch (ETAA8_05120).
- Acetate <=> Acetyl phosphate. ATP + Acetate <=> ADP + Acetyl phosphate (R00315, EC 2.7.2.1). Catalysed by acetate kinase: ackA (ETAA8_50730).
- Acetate <=> Acetyl-CoA. ATP + Acetate + CoA <=> AMP + Diphosphate + Acetyl-CoA (R00235, EC 6.2.1.1). Catalysed by acetyl-CoA synthetase: acsA (ETAA8_71220).
- (2R)-O-Phospho-3-sulfolactate => (2R)-3-Sulfolactate. (2R)-O-Phospho-3-sulfolactate + H2O <=> (2R)-3-Sulfolactate + Orthophosphate (R05789, EC 3.1.3.71). Catalysed by 2-phosphosulfolactate phosphatase: comB_1 (ETAA8_24810), comB_2 (ETAA8_45970).
- (2R)-3-Sulfolactate => 3-Sulfopyruvate. (2R)-3-Sulfolactate + NAD+ <=> 3-Sulfopyruvate + NADH + H+ (R07136, EC 1.1.1.37). Catalysed by malate dehydrogenase: mdh_1.
- D-Fructose 6-phosphate => D-Fructose 1,6-bisphosphate. ATP + D-Fructose 6-phosphate <=> ADP + D-Fructose 1,6-bisphosphate (R00756, EC 2.7.1.11). Catalysed by ATP-dependent phosphofructokinase / diphosphate-dependent phosphofructokinase: pfkA_1 (ETAA8_03950), pfp_1 (ETAA8_13680), pfp_2 (ETAA8_18410), pfkA_2 (ETAA8_54750).
- L-Serine => 5,10-Methylenetetrahydromethanopterin. L-Serine + 5,6,7,8-Tetrahydromethanopterin <=> 5,10-Methylenetetrahydromethanopterin + Glycine + H2O (R09099, EC 2.1.2.1). Catalysed by glycine hydroxymethyltransferase: glyA.
- 5,10-Methylenetetrahydromethanopterin => 5,10-Methenyltetrahydromethanopterin. 5,10-Methylenetetrahydromethanopterin + NADP+ <=> 5,10-Methenyltetrahydromethanopterin + NADPH (R08059, EC 1.5.1.-). Catalysed by methylenetetrahydrofolate/methylenetetrahydromethanopterin dehydrogenase (NADP+): mtdA (ETAA8_15630).
- 2-Phospho-D-glycerate <=> 3-Phospho-D-glycerate (R01518, EC 5.4.2.12). Catalysed by 2,3-bisphosphoglycerate-independent phosphoglycerate mutase: ETAA8_55540, ETAA8_64840.
- Formate => CO2. Formate + NAD+ <=> H+ + CO2 + NADH (R00519, EC 1.17.1.9). Catalysed by formate dehydrogenase beta subunit: hndC (ETAA8_36680).
- Formylmethanofuran => Formate. Formylmethanofuran + H2O <=> Formate + Methanofuran (R08060, EC 1.2.7.12). Catalysed by formylmethanofuran dehydrogenase subunit A: fhcA; formylmethanofuran dehydrogenase subunit B: fhcB; formylmethanofuran dehydrogenase subunit C: fhcC.
- Pyruvate => Phosphoenolpyruvate. ATP + Pyruvate + H2O <=> AMP + Phosphoenolpyruvate + Orthophosphate (R00199, EC 2.7.9.2). Catalysed by pyruvate, water dikinase: ppsA_1 (ETAA8_22790), ppsA_2 (ETAA8_43790).
- 5,6,7,8-Tetrahydromethanopterin + Formaldehyde => 5,10-Methylenetetrahydromethanopterin. 5,6,7,8-Tetrahydromethanopterin + Formaldehyde <=> 5,10-Methylenetetrahydromethanopterin + H2O (R08058, EC 4.2.1.147). Catalysed by 5,6,7,8-tetrahydromethanopterin hydro-lyase: fae_1 (ETAA8_15620), fae_2 (ETAA8_20230).

Name of this pathway: Methane metabolism - Anatilimnocola aggregata
KEGG pathway aagg00680
Class: Metabolism > Energy metabolism

Methane is metabolized principally by methanotrophs and methanogens in the global carbon cycle. Methanotrophs consume methane as the only source of carbon, while methanogens produce methane as a metabolic byproduct. Methylotrophs, which are microorganisms that can obtain energy for growth by oxidizing one-carbon compounds, such as methanol and methane, are situated between methanotrophs and methanogens. Methanogens can obtain energy for growth by converting a limited number of substrates to methane under anaerobic conditions. Three types of methanogenic pathways are known: CO2 to methane, methanol to methane, and acetate to methane. Methanogens use 2-mercaptoethanesulfonate (CoM; coenzyme M) as the terminal methyl carrier in methanogenesis and have four enzymes for CoM biosynthesis. Coenzyme B-Coenzyme M heterodisulfide reductase (Hdr), requiring for the final reaction steps of methanogenic pathway, is divided into two types: cytoplasmic HdrABC in most methanogens and membrane-bound HdrED in Methanosarcina species. In methanotrophs and methyltrophs methane is oxidized to form formaldehyde, which is at the diverging point for further oxidation to CO2 for energy source and assimilation for biosynthesis. There are three pathways that convert formaldehyde to C2 or C3 compounds: serine pathway, ribulose monophosphate pathway, and xylulose monophosphate pathway. The first two pathways are found in prokaryotes and the third is found in yeast. As a special case of methylotrophs, various amines can be used as carbon sources in trimethylamine metabolism.
